Fatty acid biosynthesis in Streptomyces griseoflavus Tu4000

Class: Lipid metabolism. Proteins placed by automatic annotation (unreviewed entries).

Member: beta-ketoacyl-[acyl-carrier-protein] synthase III (EC 2.3.1.180). Genes: fabH (SSRG_04338, D9XJZ5), fabH (SSRG_00775, D9Y134)
  malonyl-[ACP] + acetyl-CoA + H(+) = 3-oxobutanoyl-[ACP] + CO2 + CoA [RHEA:12080]
Member: 3-hydroxyacyl-[acyl-carrier-protein] dehydratase (EC 4.2.1.59). Genes: SSRG_01323 (D9XKT1)
  a (3R)-hydroxyacyl-[ACP] = a (2E)-enoyl-[ACP] + H2O [RHEA:13097]
Member: 3-oxoacyl-[acyl-carrier-protein] reductase (EC 1.1.1.100). Genes: SSRG_04459 (D9XLH3), SSRG_04913 (D9XRG2)
  a (3R)-hydroxyacyl-[ACP] + NADP(+) = a 3-oxoacyl-[ACP] + NADPH + H(+) [RHEA:17397]
Member: beta-ketoacyl-[acyl-carrier-protein] synthase I (EC 2.3.1.41); beta-ketoacyl-[acyl-carrier-protein] synthase II (EC 2.3.1.179). Genes: SSRG_04336 (D9XJZ3)
  a fatty acyl-[ACP] + malonyl-[ACP] + H(+) = a 3-oxoacyl-[ACP] + holo-[ACP] + CO2 [RHEA:22836]
  (9Z)-hexadecenoyl-[ACP] + malonyl-[ACP] + H(+) = 3-oxo-(11Z)-octadecenoyl-[ACP] + holo-[ACP] + CO2 [RHEA:55040]
Other members. Genes: acpP (SSRG_04337, D9XJZ4)
